Alternaria alternata ATCC66891 (Alalte1)

Carbohydrate-active enzymes of this genome, by CAZy family (JGI protein ids).
Taxonomy ID: 5599
Lineage: cellular organisms; Eukaryota; Opisthokonta; Fungi; Dikarya; Ascomycota; saccharomyceta; Pezizomycotina; leotiomyceta; dothideomyceta; Dothideomycetes; Pleosporomycetidae; Pleosporales; Pleosporineae; Pleosporaceae; Alternaria; Alternaria sect. Alternaria; complex; Alternaria alternata
PMID: 25887485
Glycoside Hydrolases (GH) in 290 proteins; GlycosylTransferases (GT) in 111 proteins; Polysaccharide Lyases (PL) in 25 proteins; Carbohydrate Esterases (CE) in 50 proteins; Auxiliary Activitys (AA) in 114 proteins; Carbohydrate-Binding Modules (CBM) in 70 proteins

GH1 (3): 114944; 113930; 106923
GH2 (8): 113911; 111196; 105691; 107862; 109221; 114178; 109329; 110281
GH3 (17): 114228; 107595; 111649; 112937; 106784; 110847; 114617; 106468; 105734; 109905; 110857; 110174; 113514; 110883; 110283; 107844; 114933
GH5 (19): 105020; 111247; 107969; 105309; 112155; 109266; 115220; 115645; 111574; 111251; 113971; 107301; 107872; 107077; 108171; 111750; 113307; 106494; 106457
GH6 (3): 108308; 106257; 114633
GH7 (4): 109551; 112912; 105543; 106634
GH10 (6): 106000; 115084; 114559; 111535; 106349; 112494
GH11 (5): 114788; 109178; 113130; 114669; 113089
GH12 (5): 114728; 106029; 114440; 111973; 113704
GH13 (4): 108019; 107411; 114776; 115138
GH13+CBM20 (1): 114880
GH13+GH133 (1): 107840
GH15 (2): 109211; 113466
GH16 (16): 112698; 108492; 109662; 105949; 112800; 109969; 111617; 109784; 109802; 112686; 107458; 107102; 113374; 115263; 110646; 105355
GH17 (8): 112168; 111266; 106196; 113073; 115299; 111575; 116171; 110930
GH17+CBM18 (1): 106172
GH18 (10): 111511; 113227; 106664; 114155; 110251; 108087; 111961; 107044; 108703; 111689
GH20 (4): 111361; 115278; 108048; 111929
GH27 (2): 111226; 106381
GH27+CBM35 (2): 104874; 110282
GH28 (8): 108523; 111509; 111304; 107179; 107589; 110110; 112051; 110212
GH30 (3): 108318; 112418; 116236
GH31 (10): 111064; 115229; 107161; 114214; 106527; 109943; 111732; 113162; 114546; 113294
GH32 (3): 108319; 105642; 112818
GH33 (1): 113282
GH35 (6): 112050; 114115; 106956; 114277; 115431; 108062
GH36 (2): 111494; 112596
GH37 (2): 111300; 105369
GH38 (1): 108158
GH43 (10): 111005; 115447; 112562; 106345; 106864; 114109; 106327; 108097; 105170; 108797
GH43+CBM35 (2): 104988; 114007
GH43+CBM91 (5): 106838; 114609; 111408; 111922; 108716
GH43+CBMnc (1): 110464
GH43+GH43 (1): 106885
GH45 (2): 105957; 105329
GH45+CBM1 (1): 113259
GH47 (10): 108554; 107545; 108574; 116020; 112555; 111544; 108612; 107800; 112559; 116170
GH51 (2): 106385; 105571
GH53 (1): 111521
GH54+CBM42 (1): 111813
GH55 (4): 111872; 114810; 114364; 110034
GH55+CBM50+CBM50 (1): 107089
GH62 (2): 116336; 114367
GH63 (2): 104872; 106205
GH64 (1): 113036
GH65+CBMnc (1): 107516
GH67 (1): 109103
GH71 (1): 112929
GH72 (4): 111200; 108333; 106971; 107899
GH72+CBM43 (2): 112833; 108358
GH76 (9): 114948; 110457; 113367; 105799; 107125; 112224; 106198; 112175; 114740
GH78 (6): 114111; 108765; 106170; 114917; 108101; 107094
GH78+GH5 (1): 107139
GH79 (3): 113303; 113674; 112152
GH81 (3): 115479; 109454; 109455
GH85 (1): 114599
GH88 (2): 112528; 107300
GH92 (5): 110397; 106734; 115844; 111885; 108200
GH93 (2): 113382; 112187
GH94 (1): 115569
GH95 (2): 113887; 106380
GH105 (3): 112702; 116159; 112441
GH114 (2): 113997; 110934
GH115 (1): 108632
GH125 (3): 114676; 109125; 113568
GH128 (5): 108278; 115476; 105239; 111861; 106043
GH131 (2): 107043; 111368
GH132 (1): 107928
GH135 (2): 108940; 109113
GH142 (1): 114757
GH152 (1): 113912
GH154 (3): 105073; 112715; 112530
GHnc (7): 112970; 106844; 115839; 107607; 105331; 105722; 111693
GT1 (11): 104922; 115796; 112639; 108799; 109655; 108511; 115392; 108366; 115219; 106001; 113747
GT2 (19): 115129; 111430; 114604; 109962; 112685; 110523; 109244; 111211; 105069; 110963; 109961; 109634; 114965; 114696; 109966; 107473; 111775; 111360; 105302
GT3 (1): 106936
GT4 (6): 113999; 112423; 115746; 110133; 107883; 107375
GT8 (7): 104799; 111930; 112302; 114101; 115595; 112214; 113768
GT15 (4): 107937; 112877; 106882; 105494
GT20 (3): 113557; 106460; 107828
GT21 (1): 106931
GT22 (3): 115541; 111128; 109768
GT24 (1): 112349
GT25 (1): 116109
GT31 (1): 110266
GT32 (6): 111385; 113531; 112216; 106161; 108302; 108920
GT33 (1): 109575
GT34 (3): 106073; 114262; 106212
GT35 (1): 105633
GT39 (3): 114497; 109361; 108994
GT41 (1): 105159
GT48 (1): 112832
GT50 (1): 106485
GT55 (1): 113522
GT57 (2): 106009; 113118
GT58 (1): 112380
GT59 (1): 115811
GT62 (3): 107932; 108335; 115840
GT66 (1): 108930
GT69 (4): 111640; 109308; 112647; 112624
GT71 (2): 115426; 106941
GT90 (3): 105506; 111313; 110744
GTnc (18): 113848; 110739; 106938; 106502; 115304; 110145; 106577; 109661; 107922; 107100; 109051; 109202; 113533; 109607; 112971; 109698; 112507; 105956
PL1 (9): 106169; 107220; 108367; 116257; 106611; 111321; 104849; 112863; 115663
PL1+CBM1 (1): 114570
PL3 (6): 113521; 107325; 109465; 112179; 105382; 116314
PL3+CBM1 (1): 114000
PL4 (4): 109364; 112503; 113024; 105923
PL9 (1): 113287
PL11 (1): 114639
PL26 (1): 113759
PL42 (1): 108320
CE1 (3): 112492; 111208; 105779
CE1+GH115 (1): 106387
CE2 (1): 109849
CE3 (3): 114611; 108346; 108541
CE4 (5): 110525; 106744; 116253; 115675; 104911
CE4+CBM18+CBM18+CBM18 (1): 111429
CE5 (14): 114226; 106722; 106565; 110275; 114331; 105978; 104987; 110320; 105161; 114242; 111759; 111322; 112512; 111301
CE8 (3): 111318; 107950; 115604
CE8+CE8+CE8+CE8 (1): 107196
CE9 (2): 105396; 110175
CE12 (4): 107396; 113038; 115377; 111018
CE15 (2): 114579; 111094
CE16 (2): 110190; 110492
CEnc (2): 105363; 106949
AA1 (9): 114031; 110245; 114711; 111569; 113498; 116332; 115320; 112523; 114657
AA2 (5): 112769; 110019; 107634; 115789; 111567
AA3 (36): 108300; 110800; 113299; 113224; 108316; 113830; 112416; 115982; 106301; 114914; 110797; 114654; 113237; 110674; 106580; 108855; 106199; 111909; 107240; 106613; 114936; 115375; 107246; 114694; 115313; 114556; 109068; 106413; 112249; 109241; 112664; 110404; 111077; 115028; 109086; 109021
AA3+AA9 (1): 108853
AA4 (2): 107298; 107861
AA5 (3): 110223; 113984; 115564
AA6 (1): 114382
AA7 (6): 111662; 107534; 111576; 111201; 106321; 116095
AA8 (1): 109416
AA8+AA12 (2): 115626; 110958
AA8+AA3+CBM1 (2): 109524; 110287
AA9 (23): 110650; 112796; 114678; 109523; 105780; 106707; 105541; 115695; 113505; 114600; 109188; 105212; 110765; 111177; 114491; 112837; 114137; 106373; 113561; 112189; 111437; 108082; 109791
AA9+CBM1 (7): 106399; 111972; 111568; 105415; 115041; 106512; 111341
AA11 (4): 115919; 110228; 106473; 114169
AA12 (1): 116197
AA13+CBM20 (1): 107993
AA16 (2): 112409; 113519
CBM1+GH10 (1): 108898
CBM1+GH5 (1): 107317
CBM18 (1): 114845
CBM18+CBM18 (3): 109608; 106568; 107083
CBM18+CBM18+AA7 (1): 106159
CBM18+CBM18+CBM18 (2): 105645; 113390
CBM18+CBM18+CBM18+AA5 (1): 106659
CBM18+CBM18+GH18 (2): 107088; 114346
CBM18+CBM18+GH18+CBM18+CBM18 (1): 114990
CBM18+CE4 (1): 111807
CBM18+CE4+CBM18 (1): 114591
CBM18+CE4+CBM18+CBM18 (1): 107620
CBM18+CE4+CBM18+CBM18+CBM18 (1): 109260
CBM18+CE4+CBM18+CBM18+CBM18+CBM18 (1): 111612
CBM18+GH16 (1): 107952
CBM21 (1): 113084
CBM32+AA5 (1): 108286
CBM35+GH26 (1): 107606
CBM48 (2): 111389; 105263
CBM48+GH13 (1): 110040
CBM50 (5): 113225; 115681; 105529; 114684; 113228
CBM50+CBM50 (2): 108665; 108090
CBM50+CBM50+CBM18+GH18 (1): 109623
CBM50+CBM50+CBM50 (1): 114348
CBM50+CBM50+CBM50+CBM50 (1): 108089
CBM63 (1): 114057
CBM87+CE18 (1): 113998
CBMnc (1): 109543